Tyrosine metabolism in Acidovorax avenae subsp avenae ATCC 19860
Subsystem of EMBL GEMs Acidovorax avenae subsp avenae ATCC 19860, a genome-scale metabolic model of Acidovorax avenae subsp avenae ATCC 19860. It holds 6 reactions and 6 genes.
The model file names no subsystems; reactions are grouped by the subsystem or pathway that their identifiers have in BiGG, VMH, KEGG or MetaCyc, so a group may be only a fragment of its pathway.

1. 4 Hydroxyphenylpyruvateoxygen oxidoreductase, EC 1.13.11.27
   3-(4-Hydroxyphenyl)pyruvate + O2 => CO2 + Homogentisate  (cytosol)
   Genes: WP_013596425.1

2. Homogentisateoxygen 1 2 oxidoreductase  decyclizing, EC 1.13.11.5
   O2 + Homogentisate => H+ + 4 Maleylacetoacetate  (cytosol)

3. Maleylacetoacetate isomerase, EC 5.2.1.2
   4 Maleylacetoacetate => 4 Fumarylacetoacetate  (cytosol)
   Genes: WP_013595144.1

4. Fumarylacetoacetase, EC 3.7.1.2
   H2O + 4 Fumarylacetoacetate => Acetoacetate + Fumarate + H+  (cytosol)
   Genes: WP_013592821.1

5. 2-hydroxyhepta-2,4-diene-1,7-dioate isomerase
   2-Hydroxyhepta-2-4-dienedioate <=> 2-Oxohept-3-ene-1,7-dioate  (cytosol)
   Genes: WP_013594104.1 or WP_041829321.1

6. 2-oxo-hept-3-ene-1,7-dioate hydratase, EC 4.2.1.-
   H2O + 2-Oxohept-3-ene-1,7-dioate => 2,4-Dihydroxyhept-2-enedioate  (cytosol)
   Genes: WP_013595404.1